One subsystem of EMBL GEMs Segetibacter koreensis DSM 18137, a genome-scale metabolic model of Segetibacter koreensis DSM 18137: 23 reactions and 23 genes.
The model file names no subsystems; reactions are grouped by the subsystem or pathway that their identifiers have in BiGG, VMH, KEGG or MetaCyc, so a group may be only a fragment of its pathway.

1. Acetylornithine deacetylase, EC 3.5.1.16
   N2-Acetyl-L-ornithine + H2O -> Acetate + Ornithine  (cytosol)
   Genes: WP_018617348.1

2. Ornithine carbamoyltransferase, EC 2.1.3.3
   Carbamoyl phosphate + Ornithine <-> L-Citrulline + H+ + Phosphate  (cytosol)
   Genes: WP_018617350.1

3. Argininosuccinate synthase, EC 6.3.4.5
   L-Aspartate + ATP + L-Citrulline -> AMP + N(omega)-(L-Arginino)succinate + H+ + Diphosphate  (cytosol)
   Genes: WP_018617355.1

4. Argininosuccinate lyase, EC 4.3.2.1
   N(omega)-(L-Arginino)succinate <-> L-Arginine + Fumarate  (cytosol)
   Genes: WP_018617347.1

5. Arginine decarboxylase, EC 4.1.1.19
   L-Arginine + H+ -> Agmatine + CO2  (cytosol)
   Genes: WP_018612821.1

6. Agmatinase, EC 3.5.3.11
   Agmatine + H2O -> Putrescine + Urea  (cytosol)
   Genes: WP_018612156.1 or WP_018612184.1

7. Putrescine Transaminase, EC 2.6.1.82
   2-Oxoglutarate + Putrescine -> 4-Aminobutanal + L-Glutamate  (cytosol)
   Genes: WP_018617540.1

8. Aminobutyraldehyde dehydrogenase, EC 1.2.1.3
   4-Aminobutanal + H2O + NAD+ -> 4-Aminobutanoate + 2 H+ + NADH  (cytosol)
   Genes: WP_018614868.1

9. N-acetylglutamate synthase, EC 2.3.1.1
   Acetyl-CoA + L-Glutamate -> N-Acetyl-L-glutamate + CoA + H+  (cytosol)

10. Acetylglutamate kinase, EC 2.7.2.8
   N-Acetyl-L-glutamate + ATP -> N-Acetyl-L-glutamyl 5-phosphate + ADP  (cytosol)
   Genes: WP_018617349.1

11. N-acetyl-g-glutamyl-phosphate reductase, EC 1.2.1.38
   N-Acetyl-L-glutamate 5-semialdehyde + NADP+ + Phosphate <-> N-Acetyl-L-glutamyl 5-phosphate + H+ + NADPH  (cytosol)
   Genes: WP_018617353.1

12. Acetylornithine transaminase, EC 2.6.1.11
   N2-Acetyl-L-ornithine + 2-Oxoglutarate <-> N-Acetyl-L-glutamate 5-semialdehyde + L-Glutamate  (cytosol)
   Genes: WP_018617351.1 or WP_018617540.1

13. Glutamate 5-kinase, EC 2.7.2.11
   ATP + L-Glutamate -> ADP + L-Glutamate 5-phosphate  (cytosol)
   Genes: WP_018617337.1

14. Glutamate-5-semialdehyde dehydrogenase, EC 1.2.1.41
   L-Glutamate 5-phosphate + H+ + NADPH -> L-Glutamate 5-semialdehyde + NADP+ + Phosphate  (cytosol)
   Genes: WP_018612951.1

15. L-glutamate 5-semialdehyde dehydratase (spontaneous)
   L-Glutamate 5-semialdehyde -> 1-Pyrroline-5-carboxylate + H+ + H2O  (cytosol)
   Genes: none (spontaneous)

16. 1-pyrroline-5-carboxylate dehydrogenase, EC 1.5.1.12
   1-Pyrroline-5-carboxylate + 2 H2O + NAD+ -> L-Glutamate + H+ + NADH  (cytosol)
   Genes: WP_018615641.1 or WP_018617011.1

17. Pyrroline-5-carboxylate reductase, EC 1.5.1.2
   1-Pyrroline-5-carboxylate + 2 H+ + NADPH -> NADP+ + L-Proline  (cytosol)
   Genes: WP_018617008.1

18. Proline dehydrogenase, EC 1.5.99.8
   FAD + L-Proline -> 1-Pyrroline-5-carboxylate + FADH2 + H+  (cytosol)
   Genes: WP_018617011.1

19. Pyrroline-5-carboxylate reductase(nadh), EC 1.5.99.8
   1-Pyrroline-5-carboxylate + 2 H+ + NADH -> NAD+ + L-Proline  (cytosol)
   Genes: WP_018617008.1

20. Ornithine transaminase, EC 2.6.1.13
   2-Oxoglutarate + Ornithine -> L-Glutamate + L-Glutamate 5-semialdehyde  (cytosol)
   Genes: WP_018617351.1 or WP_018617540.1

21. Carbamoyl-phosphate synthase (glutamine-hydrolysing), EC 6.3.5.5
   2 ATP + L-Glutamine + H2O + Bicarbonate -> 2 ADP + Carbamoyl phosphate + L-Glutamate + 2 H+ + Phosphate  (cytosol)
   Genes: WP_018612885.1 or WP_018613130.1 or (WP_018612885.1 and WP_018613130.1) or (WP_018612885.1 and WP_083934933.1)

22. Succinate-semialdehyde dehydrogenase (NAD), EC 1.2.1.24
   H2O + NAD+ + Succinic semialdehyde -> 2 H+ + NADH + Succinate  (cytosol)
   Genes: WP_018613468.1 or WP_018616053.1 or WP_018617513.1

23. Succinate-semialdehyde dehydrogenase (NADP), EC 1.2.1.79
   H2O + NADP+ + Succinic semialdehyde -> 2 H+ + NADPH + Succinate  (cytosol)
   Genes: WP_018613468.1 or WP_018616053.1 or WP_018617513.1

Genes: WP_018614868.1, WP_018617349.1, WP_018617348.1, WP_018617351.1, WP_018617540.1, WP_018612156.1, WP_018612184.1, WP_018617353.1, WP_018612821.1, WP_018617347.1, WP_018617355.1, WP_018612885.1, WP_018613130.1, WP_083934933.1, WP_018612951.1, WP_018617337.1, WP_018617350.1, WP_018615641.1, WP_018617011.1, WP_018617008.1, WP_018613468.1, WP_018616053.1, WP_018617513.1

Subsystem: Arginine and proline metabolism